Protoporphyrin-IX biosynthesis in Ehrlichia japonica

Class: Porphyrin-containing compound metabolism. Proteins placed by automatic annotation (unreviewed entries).

Sub-pathway: 5-aminolevulinate from glycine
Step 1 of 1: 5-aminolevulinate synthase (EC 2.3.1.37). Genes: hemA (EHF_0952, X5H1A1)
  succinyl-CoA + glycine + H(+) = 5-aminolevulinate + CO2 + CoA [RHEA:12921]

Sub-pathway: coproporphyrinogen-III from 5-aminolevulinate
Step 1 of 4: porphobilinogen synthase (EC 4.2.1.24). Genes: hemB (EHF_0720, X5H4N6)
  2 5-aminolevulinate = porphobilinogen + 2 H2O + H(+) [RHEA:24064]
Step 2 of 4: hydroxymethylbilane synthase (EC 2.5.1.61). Genes: hemC (EHF_0624, X5GJ61), EHF_0622 (X5GJG1)
  4 porphobilinogen + H2O = hydroxymethylbilane + 4 NH4(+) [RHEA:13185]

Sub-pathway: protoporphyrin-IX from protoporphyrinogen-IX
Step 1 of 1. Genes: EHF_0915 (X5GJQ3)
  protoporphyrinogen IX + 3 A = protoporphyrin IX + 3 AH2 [RHEA:62000]

Not placed at a step:
Other members. Genes: hemE (EHF_0001, X5H2L9)
